Pathway: Glycerophospholipid metabolism - Thermocoleostomius sinensis
KEGG pathway tsin00564
Organism: Thermocoleostomius sinensis (Prokaryotes > Bacteria > Cyanobacteriota > Thermocoleostomius)
Projected from a reference pathway through KEGG orthologs, so not all of it need apply to this organism.
Class: Metabolism > Lipid metabolism

Reactions
* Phosphatidate => CDP-diacylglycerol. CTP + Phosphatidate <=> Diphosphate + CDP-diacylglycerol (R01799, EC 2.7.7.41). Catalysed by phosphatidate cytidylyltransferase: OXH18_12285.
* 1,2-Diacyl-sn-glycerol => Phosphatidate. ATP + 1,2-Diacyl-sn-glycerol <=> ADP + Phosphatidate (R02240, EC 2.7.1.107). Catalysed by diacylglycerol kinase (ATP): OXH18_03965.
* sn-Glycero-3-phosphocholine => sn-Glycerol 3-phosphate + Choline. sn-Glycero-3-phosphocholine + H2O <=> Choline + sn-Glycerol 3-phosphate (R01030, EC 3.1.4.46). Catalysed by glycerophosphoryl diester phosphodiesterase: OXH18_03315.
* sn-Glycerol 3-phosphate <=> Glycerone phosphate. sn-Glycerol 3-phosphate + NAD+ <=> Glycerone phosphate + NADH + H+ (R00842, EC 1.1.1.94). Catalysed by glycerol-3-phosphate dehydrogenase (NAD(P)+): OXH18_16375.
* 1-Acyl-sn-glycerol 3-phosphate => Phosphatidate. Phosphatidate + CoA <=> 1-Acyl-sn-glycerol 3-phosphate + Acyl-CoA (R02241, EC 2.3.1.51). Catalysed by 1-acyl-sn-glycerol-3-phosphate acyltransferase: OXH18_09735.
* sn-Glycerol 3-phosphate <=> Glycerone phosphate. sn-Glycerol 3-phosphate + NADP+ <=> Glycerone phosphate + NADPH + H+ (R00844, EC 1.1.1.94). Catalysed by glycerol-3-phosphate dehydrogenase (NAD(P)+): OXH18_16375.
* sn-Glycerol 3-phosphate => 1-Acyl-sn-glycerol 3-phosphate. Acyl phosphate + sn-Glycerol 3-phosphate <=> 1-Acyl-sn-glycerol 3-phosphate + Orthophosphate (R12241, EC 2.3.1.275). Catalysed by acyl phosphate:glycerol-3-phosphate acyltransferase: plsY (OXH18_21515).
* sn-Glycero-3-phosphoethanolamine => Ethanolamine + sn-Glycerol 3-phosphate. sn-Glycero-3-phosphoethanolamine + H2O <=> Ethanolamine + sn-Glycerol 3-phosphate (R01470, EC 3.1.4.46). Catalysed by glycerophosphoryl diester phosphodiesterase: OXH18_03315.
* CDP-diacylglycerol => Phosphatidylglycerophosphate. CDP-diacylglycerol + sn-Glycerol 3-phosphate <=> CMP + Phosphatidylglycerophosphate (R01801, EC 2.7.8.5). Catalysed by CDP-diacylglycerol---glycerol-3-phosphate 3-phosphatidyltransferase: pgsA (OXH18_16950).
* Phosphatidylglycerol => Cardiolipin. 2 Phosphatidylglycerol <=> Cardiolipin + Glycerol (R07390, EC 2.7.8.-). Catalysed by cardiolipin synthase A/B: OXH18_12815.
